Pyridoxine 5'-phosphate biosynthesis in Olleya namhaensis

Class: Cofactor biosynthesis. Proteins placed by automatic annotation (unreviewed entries).

Sub-pathway: pyridoxine 5'-phosphate from D-erythrose 4-phosphate
Step 3 of 5: phosphoserine transaminase (EC 2.6.1.52). Genes: serC (SAMN05443431_107242, A0A1I3RE76)
  4-(phosphooxy)-L-threonine + 2-oxoglutarate = (R)-3-hydroxy-2-oxo-4-phosphooxybutanoate + L-glutamate [RHEA:16573]
  O-phospho-L-serine + 2-oxoglutarate = 3-phosphooxypyruvate + L-glutamate [RHEA:14329]
Step 5 of 5: pyridoxine 5'-phosphate synthase (EC 2.6.99.2). Genes: pdxJ (SAMN05443431_11018, A0A1I3SCY2)
  3-amino-2-oxopropyl phosphate + 1-deoxy-D-xylulose 5-phosphate = pyridoxine 5'-phosphate + phosphate + 2 H2O + H(+) [RHEA:15265]
